Ornithine biosynthesis

Organism: Solanum lycopersicum
Source: Plant Reactome R-SLY-1119539; GO: L-ornithine biosynthetic process (GO:0006592)

Inferred computationally, by protein orthology, from the curated rice pathway; names of forms and residue numbers follow that pathway's proteins.

Parent pathway: Amino acid biosynthesis

Steps in order:

Reaction 1: L-Glu converts to NAcGlu
Equation: L-Glu + Ac-CoA -> NAcGlu + CoA-SH
Location: plastid stroma
Catalyst: Homologues of Aminoacid-N-acetyltransferase, L-glutamate N-acetyltransferase activity, acting on acetyl-CoA as donor (EC 2.3.1.1)
Where:
  L-Glu = L-glutamate(1-)
  Ac-CoA = acetyl-CoA(4-)
  NAcGlu = N-acetyl-L-glutamic acid
  CoA-SH = coenzyme A(4-)
  Homologues of Aminoacid-N-acetyltransferase = any of LOC100301981, LOC101264475
Leads to: step 2

Reaction 2: Conversion of NAcGlu to N-acetylglutamyl phosphate
Equation: NAcGlu + ATP -> N-acetylglutamyl-phosphate + ADP
Location: plastid stroma
Catalyst: NAGK, acetylglutamate kinase activity (EC 2.7.2.8)
Where:
  N-acetylglutamyl-phosphate = N-acetyl-L-gamma-glutamyl phosphate
Leads to: step 3

Reaction 3: Conversion of N-acetylglutamyl phosphate to N-acetyl-L-glutamate-5-semialdehyde
Equation: N-acetylglutamyl-phosphate + NADPH -> N-acetyl-L-glutamate 5-semialdehyde + NADP+ + Pi
Location: plastid stroma
Catalyst: NAGPR, N-acetyl-gamma-glutamyl-phosphate reductase (NADP+) activity (EC 1.2.1.38)
Where:
  N-acetyl-L-glutamate 5-semialdehyde = 2-acetamido-5-oxopentanoic acid
Leads to: step 4

Reaction 4: Conversion of L-Glu to N-acetyl-L-ornithine
Equation: L-Glu + N-acetyl-L-glutamate 5-semialdehyde -> N-acetyl-L-ornithine + 2OG
Location: plastid stroma
Catalyst: NAOAT, aspartate-semialdehyde dehydrogenase (NADP+) activity (EC 1.2.1.11)
Where:
  N-acetyl-L-ornithine = N(2)-acetyl-L-ornithine
  2OG = 2-oxoglutarate(2-)
Leads to: step 5
Leads on, in another pathway, to: Synthesis of L-Ornithine catalyzed by acetyltransferase (in Arginine biosynthesis)

Reaction 5: Synthesis of L-Ornithine catalyzed by deacetylase
Equation: N-acetyl-L-ornithine + H2O -> L-Orn + CH3COO-
Location: plastid stroma
Catalyst: Homologues of Acetylornithine deacetylase, acetylornithine deacetylase activity (EC 3.5.1.16)
Where:
  L-Orn = L-ornithinium(1+)
  CH3COO- = acetic acid
  Homologues of Acetylornithine deacetylase = any of LOC101267549, Solyc08g076970.3, LOC101267833
Leads on, in another pathway, to: ornithine carbamoyltransferase (in Proline biosynthesis V (from arginine)); Conversion of L-Ornithine to L-citrulline (in Arginine biosynthesis); ornithine carbamoyltransferase (L-ornithine to L-citrulline) (in Citrulline biosynthesis)

Genes (8): LOC100301981, LOC101264475, LOC101267549, LOC101267833, NAGK, NAGPR, NAOAT, Solyc08g076970.3